Lipopolysaccharide biosynthesis in Sedimentisphaera cyanobacteriorum

Class: Bacterial outer membrane biogenesis. Proteins placed by automatic annotation (unreviewed entries).

Member: 3-deoxy-8-phosphooctulonate synthase (EC 2.5.1.55). Genes: kdsA (L21SP3_00478, A0A1Q2HMD5)
  D-arabinose 5-phosphate + phosphoenolpyruvate + H2O = 3-deoxy-alpha-D-manno-2-octulosonate-8-phosphate + phosphate [RHEA:14053]
